# Amino acid metabolism > degradation > branched-chain amino acid > isoleucine > 3-hydroxypropionate dehydrogenase

Organism: Magnolia biondii
Source: MapMan bin assignment (PLAZA 5.0)

Genes assigned to this bin (1):
- MBI18_g28228_MAGBIO

Identifier: 4.2.7.7.1
Parent bin: Amino acid metabolism > degradation > branched-chain amino acid > isoleucine
